A KEGG organism pathway
Organism: Methanocella paludicola (Prokaryotes > Archaea > Methanobacteriota > Methanocella)
The steps and any description are KEGG's general ones. This genome's genes are matched to them by orthology.

## Reaction sequence 1
1. Pyruvate => (R)-2-Methylmalate. Acetyl-CoA + Pyruvate + H2O <=> (R)-2-Methylmalate + CoA (R07399, EC 2.3.3.21). Catalysed by (R)-citramalate synthase: cimA (MCP_2701).
2. (R)-2-Methylmalate <=> 2-Methylmaleate. (R)-2-Methylmalate <=> 2-Methylmaleate + H2O (R03896, EC 4.2.1.35). Catalysed by 3-isopropylmalate/(R)-2-methylmalate dehydratase large subunit: leuC (MCP_2991), MCP_1461; 3-isopropylmalate/(R)-2-methylmalate dehydratase small subunit: MCP_1460, leuD (MCP_2992).
3. 2-Methylmaleate <=> D-erythro-3-Methylmalate. 2-Methylmaleate + H2O <=> D-erythro-3-Methylmalate (R03898, EC 4.2.1.35). Catalysed by 3-isopropylmalate/(R)-2-methylmalate dehydratase large subunit: leuC, MCP_1461; 3-isopropylmalate/(R)-2-methylmalate dehydratase small subunit: MCP_1460, leuD.
4. D-erythro-3-Methylmalate <=> 2-Oxobutanoate. 2-Oxobutanoate + CO2 + NADH + H+ <=> D-erythro-3-Methylmalate + NAD+ (R00994, EC 1.1.1.85). Catalysed by 3-isopropylmalate dehydrogenase: leuB (MCP_2993).

## Further reactions
Pyruvate => (S)-2-Acetolactate. (S)-2-Acetolactate + CO2 <=> 2 Pyruvate (R00226, EC 2.2.1.6). Catalysed by acetolactate synthase I/II/III large subunit: ilvB (MCP_2700); acetolactate synthase I/III small subunit: ilvN (MCP_2699).
(S)-2-Acetolactate => (R)-Acetoin. (S)-2-Acetolactate <=> (R)-Acetoin + CO2 (R02948, EC 4.1.1.5). Catalysed by acetolactate decarboxylase: MCP_1230.

## Compounds on the reference map, across all species
Pyruvate; Acetyl-CoA; L-Glutamate; 2-Oxoglutarate; Acetate; Glyoxylate; Propanoyl-CoA; 2-Oxobutanoate; cis-Aconitate; Itaconate; Itaconyl-CoA; 4-Methylene-L-glutamate; (R)-Acetoin; (3S)-Citramalyl-CoA; 4-Methylene-L-glutamine; Mesaconate; 2-Methylmaleate; trans-Aconitate; (R)-2-Methylmalate; (S)-2-Methylmalate; 2-Hydroxyglutarate; Propanoyl phosphate; L-threo-3-Methylaspartate; (S)-2-Acetolactate; L-erythro-3-Methylmalyl-CoA; 2-Methylfumaryl-CoA; L-threo-3-Methylmalate; Methyloxaloacetate; D-threo-3-Methylmalate; D-erythro-3-Methylmalate; Parapyruvate; 4-Hydroxy-4-methylglutamate; 4-Methylene-2-oxoglutarate; 4-Methyl-L-glutamate; 2-Hydroxyparaconate

This pathway is C5-Branched dibasic acid metabolism - Methanocella paludicola.
KEGG pathway mpd00660
Class: Metabolism > Carbohydrate metabolism

## Modules complete in this genome
Isoleucine biosynthesis, pyruvate => 2-oxobutanoate (M00535)

## Related pathways
Glycolysis / Gluconeogenesis; Citrate cycle (TCA cycle); Alanine, aspartate and glutamate metabolism; Valine, leucine and isoleucine biosynthesis; Pyruvate metabolism; Propanoate metabolism; Nicotinate and nicotinamide metabolism
